Organism: Palleronia sediminis. Proteins placed by automatic annotation (unreviewed entries).

Sub-pathway: S-methyl-5-thio-alpha-D-ribose 1-phosphate from S-methyl-5'-thioadenosine (phosphorylase route)
Step 1 of 1: S-methyl-5'-thioadenosine phosphorylase (EC 2.4.2.28). Genes: mtnP (E2L08_04075, A0A4V6PP88)
  S-methyl-5'-thioadenosine + phosphate = 5-(methylsulfanyl)-alpha-D-ribose 1-phosphate + adenine [RHEA:11852]

Sub-pathway: L-methionine from S-methyl-5-thio-alpha-D-ribose 1-phosphate
Step 1 of 6: S-methyl-5-thioribose-1-phosphate isomerase (EC 5.3.1.23). Genes: mtnA (E2L08_08260, A0A4R6A820)
  5-(methylsulfanyl)-alpha-D-ribose 1-phosphate = 5-(methylsulfanyl)-D-ribulose 1-phosphate [RHEA:19989]

Pathway: L-methionine biosynthesis via salvage pathway (amino-acid biosynthesis) in Palleronia sediminis.
